# Circadian rhythm - fly - Semicossyphus pulcher (California sheephead)
KEGG pathway spul04711
Organism: Semicossyphus pulcher (California sheephead) (Eukaryotes > Animals > Fishes > other Teleostei)
Derived from the reference map by orthology, which does not show that the pathway is active here.
Class: Organismal Systems > Environmental adaptation

[Interactions and regulation (reference wiring, genes placed by orthology)]
  csnk1e/138604077 [CSNK1E] phosphorylates per2/138604738 [PER2].
  per2/138604738 [PER2] activates the complex of csnk1e/138604077 [CSNK1E] + per2/138604738 [PER2].
  The complex of csnk1e/138604077 [CSNK1E] + per2/138604738 [PER2] changes state to the complex of csnk1e/138604077 [CSNK1E] + per2/138604738 [PER2].
  The complex of csnk1e/138604077 [CSNK1E] + per2/138604738 [PER2] changes state to the complex of csnk1e/138604077 [CSNK1E] + per2/138604738 [PER2].
  The complex of csnk1e/138604077 [CSNK1E] + per2/138604738 [PER2] inhibits the complex of bmal1b/bmal1a/138599263 [ARNTL] + clocka/138594234 [CLOCK].
  The complex of bmal1b/bmal1a/138599263 [ARNTL] + clocka/138594234 [CLOCK] induces expression of per2/138604738 [PER2] and dbpb group (dbpb, hlfb, hlfa, dbpa).
  dbpb group induces expression of clocka/138594234 [CLOCK] and bmal1b/bmal1a/138599263 [ARNTL].
  The complex of lsm12b + atxn2l/atxn2/138593232 [ATXN2] indirectly activates per2/138604738 [PER2].

[Genes]
  138594234: circadian locomoter output cycles protein kaput-like [K02223; EC 2.3.1.48]
  clocka (138607064): (RefSeq) circadian locomoter output cycles protein kaput isoform X1 [K02223; EC 2.3.1.48]
  bmal1b (138589503): (RefSeq) LOW QUALITY PROTEIN: basic helix-loop-helix ARNT like 1b [K02296]
  138599263: basic helix-loop-helix ARNT-like protein 2 isoform X1 [K02296]
  bmal1a (138612431): (RefSeq) basic helix-loop-helix ARNT like 1a [K02296]
  138604738: period circadian protein 2 [K02633]
  per2 (138611061): period circadian protein 2 [K02633]
  gsk3ba (138592134): glycogen synthase kinase 3 beta [K03083; EC 2.7.11.26]
  csnk1e (138593286): casein kinase 1, epsilon [K08960; EC 2.7.11.1]
  138604077: casein kinase 1, epsilon [K08960; EC 2.7.11.1]
  dbpb (138583610): (RefSeq) D site albumin promoter binding protein b [K09057]
  hlfb (138593368): (RefSeq) HLF transcription factor, PAR bZIP family member b isoform X1 [K09057]
  hlfa (138603998): (RefSeq) HLF transcription factor, PAR bZIP family member a [K09057]
  dbpa (138609181): (RefSeq) D site albumin promoter binding protein a [K09057]
  138593232: ataxin-2 [K23625]
  atxn2l (138604028): ataxin-2 [K23625]
  atxn2 (138610120): ataxin-2 [K23625]
  lsm12b (138593486): protein LSM12 [K23643]
